Glutathione metabolism in Pterulicium gracile

Class: Sulfur metabolism. Proteins placed by automatic annotation (unreviewed entries).

Member: gamma-glutamyltransferase (EC 2.3.2.2); glutathione gamma-glutamate hydrolase (EC 3.4.19.13). Genes: BDV98DRAFT_501769 (A0A5C3R1W5)
  an N-terminal (5-L-glutamyl)-[peptide] + an alpha-amino acid = 5-L-glutamyl amino acid + an N-terminal L-alpha-aminoacyl-[peptide] [RHEA:23904]
  an S-substituted glutathione + H2O = an S-substituted L-cysteinylglycine + L-glutamate [RHEA:59468]
  glutathione + H2O = L-cysteinylglycine + L-glutamate [RHEA:28807]
